# Cellular respiration > tricarboxylic acid cycle > mitochondrial NAD-dependent malate dehydrogenase

Organism: Citrus clementina
Source: MapMan bin assignment (PLAZA 5.0)

Genes assigned to this bin (2):
- LOC18053354 (malate dehydrogenase, mitochondrial)
- LOC18053903 (malate dehydrogenase, mitochondrial)

Identifier: 2.3.8
Parent bin: Cellular respiration > tricarboxylic acid cycle
